Thiamine biosynthesis in Candidatus Parcubacteria bacterium

Genome GCA_025999335.1 (Other_Bacteria); 1 of 11 orthologous groups present.

- ThiI, Adenylyl- and sulfurtransferase ThiI (COG0301; EC 2.8.1.4): KatS3mg097_278 (BCX15386.1, 376 aa)
Not found in this genome: ThiC (COG0422), ThiD (COG0351), ThiS (COG2104), ThiE (COG0352), ThiG (COG2022), ThiH (COG1060), ThiL (COG0611), ThiM (COG2145), ThiN (COG1564), ThiR (COG1992)
